Fatty acid biosynthesis in Streptomyces flavogriseus (strain ATCC 33331 / DSM 40990 / IAF-45CD)
Subsystem of Path2Models BMID000000141976, a genome-scale metabolic model of Streptomyces flavogriseus (strain ATCC 33331 / DSM 40990 / IAF-45CD). It holds 38 reactions and 25 genes.
The model assigns no subsystems; reactions are grouped by the KEGG pathway of their KEGG reaction, so a group may be only a fragment of its pathway. Arrows are two-way because the pipeline did not curate directions.

- H(+) + But-2-enoyl-[acyl-carrier protein] + NADPH <=> Butyryl-[acp] + NADP(+) in the intracellular. Butyryl-[acyl-carrier protein]:malonyl-CoA C-acyltransferase(decarboxylating, oxoacyl- and enoyl-reducing and thioester-hydrolysing) (EC 1.3.1.10), encoded by Sfla_5328 or Sfla_5004.
- CO(2) + 3-Oxohexanoyl-[acp] + holo-[acyl-carrier protein] <=> carboxyacetyl-[acyl-carrier protein] + Butyryl-[acp] in the intracellular. butyryl-[acyl-carrier protein]:malonyl-[acyl-carrier-protein] C-acyltransferase (decarboxylating) (EC 2.3.1.179, 2.3.1.180, 2.3.1.41, 2.3.1.85, 2.3.1.86), encoded by Sfla_1080 or Sfla_4427.
- H(+) + NADH(2-) + But-2-enoyl-[acyl-carrier protein] <=> Butyryl-[acp] + NAD(+) in the intracellular. Butyryl-[acyl-carrier protein]:malonyl-CoA C-acyltransferase(decarboxylating, oxoacyl- and enoyl-reducing) (EC 1.3.1.9, 2.3.1.86), encoded by Sfla_5004 or Sfla_5328.
- H(+) + NADH(2-) + (2E)-Octadecenoyl-[acp] <=> Octadecanoyl-[acyl-carrier protein] + NAD(+) in the intracellular. R07765 (EC 1.3.1.93), encoded by Sfla_5004.
- Oleoyl-[acyl-carrier protein] + 2 H2O + an oxidized electron acceptor <=> Octadecanoyl-[acyl-carrier protein] + AH2 + dioxygen in the intracellular. Acyl-[acyl-carrier-protein],hydrogen-donor:oxygen oxidoreductase (EC 1.14.19.2), encoded by Sfla_0689 or Sfla_3769.
- 2 H2O + an oxidized electron acceptor + Hexadecenoyl-[acyl-carrier protein] <=> AH2 + dioxygen + palmitoyl-[acyl-carrier protein] in the intracellular. R08161 (EC 1.14.19.2), encoded by Sfla_0689.
- H(+) + trans-Hexadec-2-enoyl-[acp] + NADPH <=> NADP(+) + palmitoyl-[acyl-carrier protein] in the intracellular. Hexadecanoyl-[acyl-carrier protein:malonyl-CoA C-acyltransferase(decarboxylating, oxoacyl- and enoyl-reducing and thioester-hydrolysing) (EC 1.3.1.10, 2.3.1.85), encoded by Sfla_5328 or Sfla_5004.
- CO(2) + 3-Oxostearoyl-[acp] + holo-[acyl-carrier protein] <=> carboxyacetyl-[acyl-carrier protein] + palmitoyl-[acyl-carrier protein] in the intracellular. R07762 (EC 2.3.1.179, 2.3.1.199, 2.3.1.41), encoded by Sfla_1080 or Sfla_4427.
- H(+) + NADH(2-) + trans-Hexadec-2-enoyl-[acp] <=> NAD(+) + palmitoyl-[acyl-carrier protein] in the intracellular. Hexadecanoyl-[acyl-carrier protein]:malonyl-CoA C-acyltransferase(decarboxylating, oxoacyl- and enoyl-reducing) (EC 1.3.1.9, 2.3.1.86), encoded by Sfla_5004 or Sfla_5328.
- H(+) + NADH(2-) + trans-Tetradec-2-enoyl-[acp] <=> myristoyl-[acyl-carrier protein] + NAD(+) in the intracellular. Tetradecanoyl-[acyl-carrier protein]:malonyl-CoA C-acyltransferase(decarboxylating, oxoacyl- and enoyl-reducing) (EC 1.3.1.9, 2.3.1.86), encoded by Sfla_5004 or Sfla_5328.
- H(+) + trans-Tetradec-2-enoyl-[acp] + NADPH <=> NADP(+) + myristoyl-[acyl-carrier protein] in the intracellular. Tetradecanoyl-[acyl-carrier protein]:malonyl-CoA C-acyltransferase(decarboxylating, oxoacyl- and enoyl-reducing and thioester-hydrolysing) (EC 1.3.1.10, 2.3.1.85), encoded by Sfla_5328 or Sfla_5004.
- CO(2) + 3-oxopalmitoyl-[acyl-carrier protein] + holo-[acyl-carrier protein] <=> carboxyacetyl-[acyl-carrier protein] + myristoyl-[acyl-carrier protein] in the intracellular. Tetradecanoyl-[acyl-carrier protein]:malonyl-[acyl-carrier-protein] C-acyltransferase (decarboxylating) (EC 2.3.1.179, 2.3.1.180, 2.3.1.41, 2.3.1.85, 2.3.1.86), encoded by Sfla_1080 or Sfla_4427.
- acetyl-[acyl-carrier protein] + carboxyacetyl-[acyl-carrier protein] <=> acetoacetyl-[acyl-carrier protein] + CO(2) + holo-[acyl-carrier protein] in the intracellular. Acyl-[acyl-carrier-protein]:malonyl-[acyl-carrier-protein] C-acyltransferase (decarboxylating) (EC 2.3.1.179, 2.3.1.180, 2.3.1.41, 2.3.1.85, 2.3.1.86), encoded by Sfla_0849 or Sfla_4429 or Sfla_5332 or Sfla_1080 or Sfla_4427.
- CoA + acetyl-[acyl-carrier protein] <=> acetyl-CoA(4-) + holo-[acyl-carrier protein] in the intracellular. acetyl-CoA:[acyl-carrier-protein] S-acetyltransferase (EC 2.3.1.179, 2.3.1.180, 2.3.1.38, 2.3.1.41, 2.3.1.85, 2.3.1.86), encoded by Sfla_0849 or Sfla_4429 or Sfla_5332.
- CO(2) + 3-Oxotetradecanoyl-[acp] + holo-[acyl-carrier protein] <=> carboxyacetyl-[acyl-carrier protein] + a dodecanoyl-[acp] in the intracellular. dodecanoyl-[acyl-carrier-protein]:malonyl-[acyl-carrier-protein] C-acyltransferase (decarboxylating) (EC 2.3.1.179, 2.3.1.180, 2.3.1.41, 2.3.1.85, 2.3.1.86), encoded by Sfla_1080 or Sfla_4427.
- H(+) + trans-Dodec-2-enoyl-[acp] + NADPH <=> NADP(+) + a dodecanoyl-[acp] in the intracellular. Dodecanoyl-[acyl-carrier protein]: malonyl-CoA C-acyltransferase(decarboxylating, oxoacyl- and enoyl-reducing and thioester-hydrolysing) (EC 1.3.1.10, 2.3.1.85), encoded by Sfla_5328 or Sfla_5004.
- H(+) + NADH(2-) + trans-Dodec-2-enoyl-[acp] <=> a dodecanoyl-[acp] + NAD(+) in the intracellular. Dodecanoyl-[acyl-carrier protein]:malonyl-CoA C-acyltransferase(decarboxylating, oxoacyl- and enoyl-reducing) (EC 1.3.1.9, 2.3.1.86), encoded by Sfla_5004 or Sfla_5328.
- H2O + a dodecanoyl-[acp] <=> H(+) + laurate + holo-[acyl-carrier protein] in the intracellular. Dodecanoyl-[acyl-carrier-protein] hydrolase (EC 3.1.2.14, 3.1.2.21), no gene assigned.
- CO(2) + 3-Oxododecanoyl-[acp] + holo-[acyl-carrier protein] <=> decanoyl-[acyl-carrier protein] + carboxyacetyl-[acyl-carrier protein] in the intracellular. Decanoyl-[acyl-carrier protein]:malonyl-[acyl-carrier-protein] C-acyltransferase (decarboxylating) (EC 2.3.1.179, 2.3.1.180, 2.3.1.41, 2.3.1.85, 2.3.1.86), encoded by Sfla_1080 or Sfla_4427.
- H(+) + trans-Dec-2-enoyl-[acp] + NADPH <=> decanoyl-[acyl-carrier protein] + NADP(+) in the intracellular. Decanoyl-[acyl-carrier protein]:malonyl-CoA C-acyltransferase(decarboxylating, oxoacyl- and enoyl-reducing and thioester-hydrolysing) (EC 1.3.1.10, 2.3.1.85), encoded by Sfla_5328 or Sfla_5004.
- H(+) + NADH(2-) + trans-Dec-2-enoyl-[acp] <=> decanoyl-[acyl-carrier protein] + NAD(+) in the intracellular. Decanoyl-[acyl-carrier protein]:malonyl-CoA C-acyltransferase(decarboxylating, oxoacyl- and enoyl-reducing) (EC 1.3.1.9, 2.3.1.86), encoded by Sfla_5004 or Sfla_5328.
- H(+) + NADH(2-) + trans-Oct-2-enoyl-[acp] <=> NAD(+) + octanoyl-[acyl-carrier protein] in the intracellular. Octanoyl-[acyl-carrier protein]:malonyl-CoA C-acyltransferase(decarboxylating, oxoacyl- and enoyl-reducing) (EC 1.3.1.9, 2.3.1.86), encoded by Sfla_5004 or Sfla_5328.
- H(+) + NADH(2-) + trans-Hex-2-enoyl-[acp] <=> Hexanoyl-[acp] + NAD(+) in the intracellular. Hexanoyl-[acyl-carrier protein]:malonyl-CoA C-acyltransferase(decarboxylating, oxoacyl- and enoyl-reducing) (EC 1.3.1.9, 2.3.1.86), encoded by Sfla_5004 or Sfla_5328.
- H(+) + trans-Hex-2-enoyl-[acp] + NADPH <=> Hexanoyl-[acp] + NADP(+) in the intracellular. Hexanoyl-[acyl-carrier protein]:oxoacyl- and enoyl-reducing and thioester-hydrolysing) (EC 1.3.1.10, 2.3.1.85), encoded by Sfla_5328 or Sfla_5004.
- CO(2) + 3-Oxooctanoyl-[acp] + holo-[acyl-carrier protein] <=> carboxyacetyl-[acyl-carrier protein] + Hexanoyl-[acp] in the intracellular. hexanoyl-[acyl-carrier protein]:malonyl-[acyl-carrier-protein] C-acyltransferase (decarboxylating) (EC 2.3.1.179, 2.3.1.180, 2.3.1.41, 2.3.1.85, 2.3.1.86), encoded by Sfla_1080 or Sfla_4427.
- CO(2) + 3-Oxodecanoyl-[acp] + holo-[acyl-carrier protein] <=> carboxyacetyl-[acyl-carrier protein] + octanoyl-[acyl-carrier protein] in the intracellular. Octanoyl-[acyl-carrier protein]:malonyl-[acyl-carrier-protein] C-acyltransferase (decarboxylating) (EC 2.3.1.179, 2.3.1.180, 2.3.1.41, 2.3.1.85, 2.3.1.86), encoded by Sfla_1080 or Sfla_4427.
- CoA + carboxyacetyl-[acyl-carrier protein] <=> malonyl-CoA(5-) + holo-[acyl-carrier protein] in the intracellular. Malonyl-CoA:[acyl-carrier-protein] S-malonyltransferase (EC 2.3.1.0, 2.3.1.39, 2.3.1.85, 2.3.1.86), encoded by Sfla_4430.
- H(+) + malonyl-CoA(5-) + ADP + phosphate <=> acetyl-CoA(4-) + ATP + bicarbonate in the intracellular. Acetyl-CoA:carbon-dioxide ligase (ADP-forming) (EC 6.4.1.2), encoded by Sfla_4403 or Sfla_2335 or Sfla_4112.
- H(+) + trans-Oct-2-enoyl-[acp] + NADPH <=> NADP(+) + octanoyl-[acyl-carrier protein] in the intracellular. Octanoyl-[acyl-carrier protein]:malonyl-CoA C-acyltransferase(decarboxylating, oxoacyl- and enoyl-reducing and thioester-hydrolysing) (EC 1.3.1.10, 2.3.1.85), encoded by Sfla_5328 or Sfla_5004.
- H(+) + 3-Oxostearoyl-[acp] + NADPH <=> 3-Hydroxyoctadecanoyl-[acp] + NADP(+) in the intracellular. R07763 (EC 1.1.1.100), encoded by Sfla_0330 or Sfla_3616 or Sfla_4984 or Sfla_5003 or Sfla_5517 or Sfla_6378.
- H(+) + 3-oxopalmitoyl-[acyl-carrier protein] + NADPH <=> (3R)-3-Hydroxypalmitoyl-[acyl-carrier protein] + NADP(+) in the intracellular. (3R)-3-Hydroxypalmitoyl-[acyl-carrier-protein]:NADP+ oxidoreductase (EC 1.1.1.100, 2.3.1.85, 2.3.1.86), encoded by Sfla_0330 or Sfla_3616 or Sfla_4984 or Sfla_5003 or Sfla_5517 or Sfla_6378.
- H(+) + 3-Oxotetradecanoyl-[acp] + NADPH <=> (3R)-3-Hydroxytetradecanoyl-[acyl-carrier protein] + NADP(+) in the intracellular. (3R)-3-Hydroxytetradecanoyl-[acyl-carrier-protein]:NADP+ oxidoreductase (EC 1.1.1.100, 2.3.1.85, 2.3.1.86), encoded by Sfla_0330 or Sfla_3616 or Sfla_4984 or Sfla_5003 or Sfla_5517 or Sfla_6378.
- H(+) + 3-Oxododecanoyl-[acp] + NADPH <=> (R)-3-Hydroxydodecanoyl-[acp] + NADP(+) in the intracellular. (3R)-3-Hydroxydodecanoyl-[acyl-carrier-protein]:NADP+ oxidoreductase (EC 1.1.1.100, 2.3.1.85, 2.3.1.86), encoded by Sfla_0330 or Sfla_3616 or Sfla_4984 or Sfla_5003 or Sfla_5517 or Sfla_6378.
- H(+) + 3-Oxodecanoyl-[acp] + NADPH <=> (3R)-3-Hydroxydecanoyl-[acyl-carrier protein] + NADP(+) in the intracellular. (3R)-3-Hydroxydecanoyl-[acyl-carrier-protein]:NADP+ oxidoreductase (EC 1.1.1.100, 2.3.1.85, 2.3.1.86), encoded by Sfla_0330 or Sfla_3616 or Sfla_4984 or Sfla_5003 or Sfla_5517 or Sfla_6378.
- H(+) + 3-Oxooctanoyl-[acp] + NADPH <=> (3R)-3-Hydroxyoctanoyl-[acyl-carrier protein] + NADP(+) in the intracellular. (3R)-3-Hydroxyoctanoyl-[acyl-carrier-protein]:NADP+ oxidoreductase (EC 1.1.1.100, 2.3.1.85, 2.3.1.86), encoded by Sfla_0330 or Sfla_3616 or Sfla_4984 or Sfla_5003 or Sfla_5517 or Sfla_6378.
- H(+) + 3-Oxohexanoyl-[acp] + NADPH <=> (R)-3-Hydroxyhexanoyl-[acp] + NADP(+) in the intracellular. (3R)-3-Hydroxyhexanoyl-[acyl-carrier-protein]:NADP+ oxidoreductase (EC 1.1.1.100, 2.3.1.85, 2.3.1.86), encoded by Sfla_0330 or Sfla_3616 or Sfla_4984 or Sfla_5003 or Sfla_5517 or Sfla_6378.
- H(+) + acetoacetyl-[acyl-carrier protein] + NADPH <=> NADP(+) + (3R)-3-Hydroxybutanoyl-[acyl-carrier protein] in the intracellular. (3R)-3-Hydroxybutanoyl-[acyl-carrier protein]:NADP+ oxidoreductase (EC 1.1.1.100, 2.3.1.85, 2.3.1.86), encoded by Sfla_0330 or Sfla_3616 or Sfla_4984 or Sfla_5003 or Sfla_5517 or Sfla_6378.
- diphosphate(3-) + AMP + palmitoyl-CoA <=> palmitate + CoA + ATP in the intracellular. Palmitate:CoA ligase (AMP-forming) (EC 6.2.1.12, 6.2.1.3), encoded by Sfla_0676 or Sfla_0858 or Sfla_3618 or Sfla_4326 or Sfla_4687 or Sfla_5135.

Genes: Sfla_5328, Sfla_5004, Sfla_0689, Sfla_3769, Sfla_1080, Sfla_4427, Sfla_0330, Sfla_3616, Sfla_4984, Sfla_5003, Sfla_5517, Sfla_6378, Sfla_0849, Sfla_4429, Sfla_5332, Sfla_4430, Sfla_0676, Sfla_0858, Sfla_3618, Sfla_4326, Sfla_4687, Sfla_5135, Sfla_4403, Sfla_2335, Sfla_4112